Pyridoxal 5'-phosphate salvage in Erwinia piriflorinigrans CFBP 5888

Class: Cofactor metabolism. Proteins placed by automatic annotation (unreviewed entries).

Sub-pathway: pyridoxal 5'-phosphate from pyridoxal
Step 1 of 1: pyridoxal kinase (EC 2.7.1.35). Genes: pdxY (EPIR_1849, V5Z7I3)
  pyridoxal + ATP = pyridoxal 5'-phosphate + ADP + H(+) [RHEA:10224]

Sub-pathway: pyridoxal 5'-phosphate from pyridoxine 5'-phosphate
Step 1 of 1: pyridoxal 5'-phosphate synthase (EC 1.4.3.5). Genes: pdxH (EPIR_1846, V5Z840)
  pyridoxine 5'-phosphate + O2 = pyridoxal 5'-phosphate + H2O2 [RHEA:15149]
  pyridoxamine 5'-phosphate + O2 + H2O = pyridoxal 5'-phosphate + H2O2 + NH4(+) [RHEA:15817]
